Polypeptide chain elongation in Janthinobacterium agaricidamnosum

Class: Protein biosynthesis. Proteins placed by automatic annotation (unreviewed entries).

Other members. Genes: efp (D9M09_08080, A0A3G2E9B6)
